AMP biosynthesis via de novo pathway in Chitinophaga niastensis

Class: Purine metabolism. Proteins placed by automatic annotation (unreviewed entries).

Sub-pathway: AMP from IMP
Step 1 of 2: adenylosuccinate synthase (EC 6.3.4.4). Genes: purA (CLV51_1011403, A0A2P8HV04)
  IMP + L-aspartate + GTP = N(6)-(1,2-dicarboxyethyl)-AMP + GDP + phosphate + 2 H(+) [RHEA:15753]
Step 2 of 2: adenylosuccinate lyase (EC 4.3.2.2). Genes: CLV51_108126 (A0A2P8HB31)
  (2S)-2-[5-amino-1-(5-phospho-beta-D-ribosyl)imidazole-4-carboxamido]succinate = 5-amino-1-(5-phospho-beta-D-ribosyl)imidazole-4-carboxamide + fumarate [RHEA:23920]
  N(6)-(1,2-dicarboxyethyl)-AMP = fumarate + AMP [RHEA:16853]
